Quorum sensing - Gynuella sunshinyii
KEGG pathway gsn02024
Organism: Gynuella sunshinyii (Prokaryotes > Bacteria > other Gammaproteobacteria > Gynuella)
Projected from a reference pathway through KEGG orthologs, so not all of it need apply to this organism.
Class: Cellular Processes > Cellular community - prokaryotes

Quorum sensing (QS) is a regulatory system that allows bacteria to share information about cell density and adjust gene expression accordingly. All QS bacteria produce and release chemical signal molecules called autoinducers (AIs) that increase in concentration as a function of cell density. The most commonly studied AIs belong to one of the following three categories: acylated homoserine lactones, also referred to as AI-1, used by Gram-negative bacteria; peptide signals, used by Gram-positive bacteria; and AI-2, used by both Gram-negative and Gram-positive bacteria. QS can be divided into at least 4 steps: production of AIs by the bacterial cell; release of AIs, either actively or passively, into the surrounding environment; recognition of AIs by specific receptors; and leading to changes in gene regulation once they exceed a threshold concentration. The processes controlled by QS include virulence, competence, conjugation, antibiotic production, motility, sporulation, and biofilm formation.

## Interactions and regulation (reference wiring, genes placed by orthology)
  YC6258_01469 [glrK] activates YC6258_01467 [glrR]/YC6258_05516 [glrR] by phosphorylation.
  YC6258_04369 [crp] induces expression of YC6258_03891 [zur].

## Genes
  YC6258_02341: putative host factor I protein [K03666]
  YC6258_05047: N-acyl-L-homoserine lactone synthetase [K13060; EC 2.3.1.184]
  YC6258_04363: anthranilate/para-aminobenzoate synthase component I [K01657; EC 4.1.3.27]
  YC6258_04362: anthranilate/para-aminobenzoate synthase component II [K01658; EC 4.1.3.27]
  YC6258_04365: anthranilate/para-aminobenzoate synthase component II [K01658; EC 4.1.3.27]
  YC6258_03296: 3-deoxy-D-arabino-heptulosonate 7-phosphate (DAHP) synthase [K01626; EC 2.5.1.54]
  YC6258_03926: 3-deoxy-D-arabino-heptulosonate 7-phosphate (DAHP) synthase [K01626; EC 2.5.1.54]
  YC6258_01469: signal transduction histidine kinase [K07711; EC 2.7.13.3]
  YC6258_01467: response regulator containing CheY-like receiver, AAA-type ATPase, and DNA-binding domain [K07715]
  YC6258_05516: response regulator containing CheY-like receiver, AAA-type ATPase, and DNA-binding domain [K07715]
  YC6258_00687: spermidine/putrescine-binding periplasmic protein [K02055]
  YC6258_01819: spermidine/putrescine-binding periplasmic protein [K02055]
  YC6258_02758: ABC-type Fe3+ transport system, periplasmic component [K02055]
  YC6258_00685: ABC-type spermidine/putrescine transport system, permease component II [K02053]
  YC6258_01821: ABC-type spermidine/putrescine transport system, permease component II [K02053]
  YC6258_02759: ABC-type sulfate transport system, permease component [K02053]
  YC6258_02760: ABC-type spermidine/putrescine transport system, permease component II [K02053]
  YC6258_00686: ABC-type spermidine/putrescine transport system, permease component I [K02054]
  YC6258_01820: ABC-type spermidine/putrescine transport system, permease component I [K02054]
  YC6258_00688: ABC-type spermidine/putrescine transport system, ATPase component [K02052]
  YC6258_01818: ABC-type spermidine/putrescine transport system, ATPase component [K02052]
  YC6258_02761: ABC-type spermidine/putrescine transport system, ATPase component [K02052]
  YC6258_02611: ABC-type branched-chain amino acid transport system, periplasmic component [K01999]
  YC6258_05508: ABC-type branched-chain amino acid transport system, periplasmic component [K01999]
  YC6258_02614: branched-chain amino acid ABC-type transport system, permease component [K01997]
  YC6258_02615: ABC-type branched-chain amino acid transport system, permease component [K01998]
  YC6258_02612: ABC-type branched-chain amino acid transport system, ATPase component [K01995]
  YC6258_02613: ABC-type branched-chain amino acid transport system, ATPase component [K01996]
  YC6258_00794: pectate lyase [K01728; EC 4.2.2.2]
  YC6258_01255: pectate lyase [K01728; EC 4.2.2.2]
  YC6258_03195: thioredoxin domain-containing protein [K01728; EC 4.2.2.2]
  YC6258_03527: pectate lyase [K01728; EC 4.2.2.2]
  YC6258_04000: pectate lyase [K01728; EC 4.2.2.2]
  YC6258_04130: acyl-CoA synthetase (AMP-forming)/AMP-acid ligase II [K01897; EC 6.2.1.3]
  YC6258_04369: cAMP-binding protein - catabolite gene activator and regulatory subunit of cAMP-dependent protein kinase [K10914]
  YC6258_03891: Fe2+/Zn2+ uptake regulation protein [K09823]
  YC6258_03986: endoglucanase [K01218; EC 3.2.1.78]
  YC6258_04979: cellobiohydrolase A (1,4-beta-cellobiosidase A) [K01218; EC 3.2.1.78]
  YC6258_04254: GTP cyclohydrolase II [K01497; EC 3.5.4.25]
  YC6258_02254: pyrimidine deaminase [K11752; EC 3.5.4.26, 1.1.1.193]
  YC6258_02125: outer membrane protein [K18139]
  YC6258_01560: ABC-type oligopeptide transport system, periplasmic component [K15580]
  YC6258_01561: ABC-type dipeptide/oligopeptide/nickel transport system, permease component [K15581]
  YC6258_01562: ABC-type dipeptide/oligopeptide/nickel transport system, permease component [K15582]
  YC6258_01563: ABC-type dipeptide/oligopeptide/nickel transport system, ATPase component [K15583]
  YC6258_01564: ABC-type dipeptide/oligopeptide/nickel transport system, ATPase component [K10823]
  YC6258_00138: ABC-type dipeptide transport system, periplasmic component [K02035]
  YC6258_02292: ABC-type dipeptide transport system, periplasmic component [K02035]
  YC6258_04453: ABC-type dipeptide transport system, periplasmic component [K02035]
  YC6258_05950: ABC-type dipeptide transport system, periplasmic component [K02035]
  YC6258_00139: ABC-type dipeptide/oligopeptide/nickel transport system, permease component [K02033]
  YC6258_02291: ABC-type dipeptide/oligopeptide/nickel transport system, permease component [K02033]
  YC6258_04457: ABC-type dipeptide/oligopeptide/nickel transport system, permease component [K02033]
  YC6258_05949: ABC-type dipeptide/oligopeptide/nickel transport system, permease component [K02033]
  YC6258_00140: ABC-type dipeptide/oligopeptide/nickel transport system, permease component [K02034]
  YC6258_02290: ABC-type dipeptide/oligopeptide/nickel transport system, permease component [K02034]
  YC6258_04456: ABC-type dipeptide/oligopeptide/nickel transport system, permease component [K02034]
  YC6258_05948: ABC-type dipeptide/oligopeptide/nickel transport system, permease component [K02034]
  YC6258_00141: ATPase component of various ABC-type transport system, containing duplicated ATPase [K02031, K02032]
  YC6258_02289: ATPase component of various ABC-type transport system, containing duplicated ATPase [K02031, K02032]
  YC6258_04455: ABC-type dipeptide/oligopeptide/nickel transport system, ATPase component [K02031]
  YC6258_05946: ABC-type dipeptide/oligopeptide/nickel transport system, ATPase component [K02031]
  YC6258_04454: ABC-type dipeptide/oligopeptide/nickel transport system, ATPase component [K02032]
  YC6258_00590: preprotein translocase subunit YidC [K03217]
  YC6258_01699: subtilisin-like serine protease [K14645; EC 3.4.21.-]
  YC6258_05576: preprotein translocase subunit SecE [K03073]
  YC6258_05249: preprotein translocase subunit SecG [K03075]
  YC6258_05542: preprotein translocase subunit SecY [K03076]
  YC6258_04055: preprotein translocase subunit YajC [K03210]
  YC6258_02400: preprotein translocase subunit SecA (ATPase, RNA helicase) [K03070; EC 7.4.2.8]
  YC6258_01516: signal recognition particle GTPase [K03110]
  YC6258_01983: preprotein translocase subunit SecB [K03071]
  YC6258_03234: signal recognition particle GTPase [K03106; EC 3.6.5.4]
  YC6258_04969: phospholipase C [K01114; EC 3.1.4.3]

## Compounds on the reference map, across all species
Oxygen; Orthophosphate; Sulfate; Succinate semialdehyde; 4-Aminobutanoate; L-Noradrenaline; L-Adrenaline; L-Fucose; N-Butyryl-L-homoserine lactone; N-(3-Oxooctanoyl)homoserine lactone; N-Heptanoylhomoserine lactone; N-(3-Hydroxy-7-cis-tetradecenoyl)homoserine lactone; 2-Heptyl-3-hydroxy-quinolone; AI-2; 3',5'-Cyclic diGMP; CAI-1; N-Acyl-L-homoserine lactone; cis-11-Methyl-2-dodecenoic acid; 2-Heptyl-4(1H)-quinolone; N-(4-Coumaroyl)-L-homoserine lactone; (4S)-4-Hydroxy-5-phosphooxypentane-2,3-dione; N-(3-Hydroxybutanoyl)-L-homoserine lactone; N-Hexanoyl-L-homoserine lactone; N-(3-Oxohexanoyl)-L-homoserine lactone; N-Octanoyl-L-homoserine lactone; N-3-Hydroxyoctanoyl-L-homoserine lactone; N-3-Oxo-dodecanoyl-L-homoserine lactone; cis-2-Dodecenoic acid; AIP-1; CSP; CSP; Blp; SHP2; SHP3; cCF10; iCF10; cAD1; iAD1; ComX pheromone; PhrA pentapeptide; PhrC pentapeptide; PhrE pentapeptide; PhrF pentapeptide; PhrG pentapeptide; PhrH pentapeptide; PhrK pentapeptide; NprX peptide; PapR peptide; AIP-2; AIP-3; AIP-4; AgrD peptide; AgrD1 peptide; GBAP; R-THMF

## Related pathways
  Flagellar assembly
